Pathway: Folate transport and metabolism - Thermoanaerobacter italicus
KEGG pathway tit04981
Organism: Thermoanaerobacter italicus (Prokaryotes > Bacteria > Clostridia > Thermoanaerobacter)
The steps and any description are KEGG's general ones. This genome's genes are matched to them by orthology.
Class: Organismal Systems > Digestive system

[Genes]
- Thit_1812: Glycine hydroxymethyltransferase [K00600; EC 2.1.2.1]
- Thit_1600: homocysteine S-methyltransferase [K00548; EC 2.1.1.13]
